A KEGG organism pathway
Organism: Micromonospora carbonacea (Prokaryotes > Bacteria > Actinomycetota > Micromonospora)
Genes are placed on KEGG's reference pathway by orthology. The organism may not use every step.

[Reactions]
2-Oxo-3-hydroxy-4-phosphobutanoate <=> O-Phospho-4-hydroxy-L-threonine. O-Phospho-4-hydroxy-L-threonine + 2-Oxoglutarate <=> 2-Oxo-3-hydroxy-4-phosphobutanoate + L-Glutamate (R05085, EC 2.6.1.52). Catalysed by phosphoserine aminotransferase: HXZ27_02725.
Pyridoxine phosphate => Pyridoxal phosphate. Pyridoxine phosphate + Oxygen <=> Hydrogen peroxide + Pyridoxal phosphate (R00278, EC 1.4.3.5). Catalysed by pyridoxamine 5'-phosphate oxidase: pdxH (HXZ27_02735).
D-Ribose 5-phosphate + D-Glyceraldehyde 3-phosphate + L-Glutamine => Pyridoxal phosphate. D-Ribose 5-phosphate + D-Glyceraldehyde 3-phosphate + L-Glutamine <=> Pyridoxal phosphate + L-Glutamate + 3 H2O + Orthophosphate (R10089, EC 4.3.3.6). Catalysed by pyridoxal 5'-phosphate synthase pdxS subunit: pdxS (HXZ27_11705); pyridoxal 5'-phosphate synthase pdxT subunit: pdxT (HXZ27_11710).
O-Phospho-4-hydroxy-L-threonine => 4-Hydroxy-L-threonine. O-Phospho-4-hydroxy-L-threonine + H2O <=> 4-Hydroxy-L-threonine + Orthophosphate (R05086, EC 4.2.3.1). Catalysed by threonine synthase: HXZ27_07050, HXZ27_25955, HXZ27_28745.
Pyridoxine <=> Pyridoxal. Pyridoxine + NADP+ <=> Pyridoxal + NADPH + H+ (R01708, EC 1.1.1.65). Catalysed by pyridoxine 4-dehydrogenase: HXZ27_19320, HXZ27_22305, HXZ27_25375, HXZ27_30495.
Pyridoxine <=> Pyridoxal. Pyridoxine + Oxygen <=> Pyridoxal + Hydrogen peroxide (R01711, EC 1.4.3.5). Catalysed by pyridoxamine 5'-phosphate oxidase: pdxH.
Pyridoxamine phosphate => Pyridoxal phosphate. Pyridoxamine phosphate + H2O + Oxygen <=> Pyridoxal phosphate + Ammonia + Hydrogen peroxide (R00277, EC 1.4.3.5). Catalysed by pyridoxamine 5'-phosphate oxidase: pdxH.
Pyridoxamine <=> Pyridoxal. Pyridoxamine + H2O + Oxygen <=> Pyridoxal + Ammonia + Hydrogen peroxide (R01710, EC 1.4.3.5). Catalysed by pyridoxamine 5'-phosphate oxidase: pdxH.

This pathway is Vitamin B6 metabolism - Micromonospora carbonacea.
KEGG pathway mcab00750
Class: Metabolism > Metabolism of cofactors and vitamins

[Modules complete in this genome]
Pyridoxal phosphate biosynthesis, R5P + glyceraldehyde-3P + glutamine => pyridoxal-P (M00916)
